Heme O biosynthesis in Ewingella americana

Class: Porphyrin-containing compound metabolism. Proteins placed by automatic annotation (unreviewed entries).

Sub-pathway: heme O from protoheme
Step 1 of 1: heme o synthase (EC 2.5.1.141). Genes: cyoE (EAH77_05010, A0A502GQJ9)
  heme b + (2E,6E)-farnesyl diphosphate + H2O = Fe(II)-heme o + diphosphate [RHEA:28070]
